L-methionine biosynthesis via de novo pathway in Enterococcus casseliflavus EC20

Class: Amino-acid biosynthesis. Proteins placed by automatic annotation (unreviewed entries).

Sub-pathway: L-homoserine from L-aspartate
Step 1 of 3: aspartate kinase (EC 2.7.2.4). Genes: ECBG_00017 (C9A556)
  L-aspartate + ATP = 4-phospho-L-aspartate + ADP [RHEA:23776]
Step 2 of 3: aspartate-semialdehyde dehydrogenase (EC 1.2.1.11). Genes: asd (ECBG_02547, C9ABL9)
  L-aspartate 4-semialdehyde + phosphate + NADP(+) = 4-phospho-L-aspartate + NADPH + H(+) [RHEA:24284]
Step 3 of 3: homoserine dehydrogenase (EC 1.1.1.3). Genes: ECBG_00705 (C9A7H5)
  L-homoserine + NADP(+) = L-aspartate 4-semialdehyde + NADPH + H(+) [RHEA:15761]

Sub-pathway: O-acetyl-L-homoserine from L-homoserine
Step 1 of 1: homoserine O-acetyltransferase (EC 2.3.1.31). Genes: metAA (ECBG_00407, C9A6M7)
  L-homoserine + acetyl-CoA = O-acetyl-L-homoserine + CoA [RHEA:13701]
